Organism: Sphaerochaeta pleomorpha Grapes, genome GCF_000236685.1 (Spirochaetota); 2 of 8 orthologous groups of one pathway present.

- CysE, Serine acetyltransferase (COG1045; EC 2.3.1.30): SPIGRAPES_RS07830 (WP_215904775.1, 121 aa), SPIGRAPES_RS14775 (WP_014271560.1, 306 aa)
  L-serine + acetyl-CoA = O-acetyl-L-serine + CoA
- CysK, Cysteine synthase (COG0031; EC 2.5.1.47): SPIGRAPES_RS15635 (WP_014271730.1, 488 aa), SPIGRAPES_RS16255 (WP_014271852.1, 309 aa)
  O-acetyl-L-serine + hydrogen sulfide = L-cysteine + acetate
Not found in this genome: CysN (COG2895), MET3 (COG2046), CysC (COG0529), CysH (COG0175), CysJ (COG0369), CysI (COG0155)

Pathway or system: Cysteine biosynthesis.
